One subsystem of EMBL GEMs Caballeronia glathei DSM 50014, a genome-scale metabolic model of Caballeronia glathei DSM 50014: 8 reactions and 11 genes.
The model file names no subsystems; reactions are grouped by the subsystem or pathway that their identifiers have in BiGG, VMH, KEGG or MetaCyc, so a group may be only a fragment of its pathway.

- Isocitrate => Glyoxylate + Succinate in the cytosol. Isocitrate lyase (EC 4.1.3.1), encoded by WP_035938043.1.
- Acetyl-CoA + Glyoxylate + H2O => CoA + H+ + L-Malate in the cytosol. Malate synthase (EC 2.3.3.9), encoded by WP_035935731.1.
- L-Malate + NAD+ => CO2 + NADH + Pyruvate in the cytosol. Malic enzyme (NAD) (EC 1.1.1.39), encoded by WP_035934675.1.
- L-Malate + NADP+ => CO2 + NADPH + Pyruvate in the cytosol. Malic enzyme (NADP) (EC 1.1.1.40), encoded by WP_035924858.1 or WP_035927613.1.
- H2O + Diphosphate => H+ + 2 Phosphate in the cytosol. Inorganic diphosphatase (EC 3.6.1.1), encoded by WP_035930485.1 or WP_035931092.1 or WP_035934032.1.
- H2O + Inorganic triphosphate => H+ + Phosphate + Diphosphate in the cytosol. Inorganic triphosphatase (EC 3.6.1.25), encoded by WP_035930485.1 or WP_035934032.1.
- CO2 + H2O + Phosphoenolpyruvate => H+ + Oxaloacetate + Phosphate in the cytosol. Phosphoenolpyruvate carboxylase (EC 4.1.1.31), encoded by WP_035926703.1 or WP_081868055.1.
- ATP + Oxaloacetate => ADP + CO2 + Phosphoenolpyruvate in the cytosol. Phosphoenolpyruvate carboxykinase (EC 4.1.1.49), encoded by WP_035933694.1.

Genes: WP_035938043.1, WP_035935731.1, WP_035934675.1, WP_035924858.1, WP_035927613.1, WP_035930485.1, WP_035931092.1, WP_035934032.1, WP_035926703.1, WP_081868055.1, WP_035933694.1

Subsystem: Anaplerotic Reactions